Lipopolysaccharide biosynthesis in Pectobacterium carotovorum subsp. carotovorum PC1

Class: Bacterial outer membrane biogenesis. Proteins placed by automatic annotation (unreviewed entries).

Member: 3-deoxy-manno-octulosonate-8-phosphatase (EC 3.1.3.45). Genes: PC1_0278 (C6DIN7)
  3-deoxy-alpha-D-manno-2-octulosonate-8-phosphate + H2O = 3-deoxy-alpha-D-manno-oct-2-ulosonate + phosphate [RHEA:11500]
Member: 4-deoxy-4-formamido-L-arabinose-phosphoundecaprenol deformylase (EC 3.5.1.n3). Genes: arnD (PC1_2925, C6DAW4)
  4-deoxy-4-formamido-alpha-L-arabinopyranosyl di-trans,octa-cis-undecaprenyl phosphate + H2O = 4-amino-4-deoxy-alpha-L-arabinopyranosyl di-trans,octa-cis-undecaprenyl phosphate + formate [RHEA:27734]
Member: Kdo2-lipid IVA acyltransferase (EC 2.3.1.241). Genes: lpxL (PC1_2521, C6DKV1)
  an alpha-Kdo-(2->4)-alpha-Kdo-(2->6)-lipid IVA + a fatty acyl-[ACP] = an alpha-Kdo-(2->4)-alpha-Kdo-(2->6)-(acyl)-lipid IVA + holo-[ACP] [RHEA:69396]
Member: acyl-Kdo2-lipid IVA acyltransferase (EC 2.3.1.243). Genes: lpxM (PC1_1829, C6DFS7)
  an alpha-Kdo-(2->4)-alpha-Kdo-(2->6)-(acyl)-lipid IVA + a fatty acyl-[ACP] = an alpha-Kdo-(2->4)-alpha-Kdo-(2->6)-lipid A + holo-[ACP] [RHEA:69400]
Member: Kdo2-lipid IVA palmitoleoyltransferase (EC 2.3.1.242). Genes: lpxP (PC1_0655, C6D902)
  an alpha-Kdo-(2->4)-alpha-Kdo-(2->6)-lipid IVA + a fatty acyl-[ACP] = an acyl-alpha-Kdo-(2->4)-alpha-Kdo-(2->6)-lipid IVA + holo-[ACP] [RHEA:74287]
Member: Kdo2-lipid A phosphotransferase (EC 2.7.4.29). Genes: lpxT (PC1_1647, C6DEK3)
  an alpha-Kdo-(2->4)-alpha-Kdo-(2->6)-lipid A + di-trans,octa-cis-undecaprenyl diphosphate = an alpha-D-Kdo-(2->4)-alpha-D-Kdo-(2->6)-lipid A 1-diphosphate + di-trans,octa-cis-undecaprenyl phosphate [RHEA:74291]
Other members. Genes: arnF (PC1_2922, C6DAW1), arnE (PC1_2923, C6DAW2)
